# Small cell lung cancer - Orcinus orca (killer whale)
KEGG pathway oor05222
Organism: Orcinus orca (killer whale) (Eukaryotes > Animals > Mammals > Artiodactyla)
Genes are placed on KEGG's reference pathway by orthology. The organism may not use every step.
Class: Human Diseases > Cancer: specific types

Lung cancer is a leading cause of cancer death among men and women in industrialized countries. Small cell lung carcinoma (SCLC) is a highly aggressive neoplasm, which accounts for approximately 25% of all lung cancer cases. Molecular mechanisms altered in SCLC include induced expression of oncogene, MYC, and loss of tumorsuppressor genes, such as p53, PTEN, RB, and FHIT. The overexpression of MYC proteins in SCLC is largely a result of gene amplification. Such overexpression leads to more rapid proliferation and loss of terminal differentiation. Mutation or deletion of p53 or PTEN can lead to more rapid proliferation and reduced apoptosis. The retinoblastoma gene RB1 encodes a nuclear phosphoprotein that helps to regulate cell-cycle progression. The fragile histidine triad gene FHIT encodes the enzyme diadenosine triphosphate hydrolase, which is thought to have an indirect role in proapoptosis and cell-cycle control.

Interactions and regulation (reference wiring, genes placed by orthology)
- Key: -> activation, -| inhibition, => induced expression, =| repressed expression, --- binding, -+- dissociation, ..> indirect effect, -/- lost interaction, ... state change.
- Retinoate/9-cis-Retinoic acid -/- the complex of RXRA/RXRB/RXRG + RARB
- BCL2 -| BAX
- TP53 -/- CDKN1A; GADD45G/GADD45A/GADD45B; BAX; BAK1; DDB2; POLK
- 101272869 [CYC] group (101272869 [CYC], 101275631 [CYC], 101283052 [CYC], 105747703 [CYC], 105747906 [CYC], 117203203 [CYC]) -/- CASP9
- CASP9 -/- CASP3
- APAF1 -/- CASP9
- E2F1/E2F2/E2F3 -+- RB1
- the complex of MAX + MYC => the complex of CDK4/CDK6 + CCND1; CKS1B/CKS2
- the complex of MAX + MYC -| ZBTB17
- ZBTB17 => CDKN2B/105748701 [CDKN2B]
- CDKN2B/105748701 [CDKN2B] -| the complex of CDK4/CDK6 + CCND1
- the complex of CDK4/CDK6 + CCND1 phosphorylates RB1
- CKS1B/CKS2 -> SKP2
- SKP2 -| CDKN1B
- CDKN1B -| the complex of CCNE1/CCNE2 + CDK2
- the complex of CCNE1/CCNE2 + CDK2 phosphorylates RB1
- LAMC1 group (LAMC1, LAMB1, LAMA1, LAMA2, FN1, COL4A3, COL4A2, COL4A4, COL4A1, COL4A6, COL4A5, LAMA3, LAMA5, LAMA4, LAMB2, LAMB3, LAMC2, LAMC3) -> the complex of ITGB1 + ITGA2B group (ITGA2B, ITGA2, ITGA3, ITGA6, ITGAV)
- the complex of ITGB1 + ITGA2B group -> PTK2
- PTK2 -> PIK3CA group (PIK3CA, PIK3CD, PIK3CB, PIK3R3, PIK3R2, PIK3R1)
- PIK3CA group is linked to AKT2/AKT1/AKT3 via Phosphatidylinositol-3,4,5-trisphosphate
- AKT2/AKT1/AKT3 -> CHUK/IKBKB/IKBKG (phosphorylation)
- CHUK/IKBKB/IKBKG phosphorylates NFKBIA
- NFKBIA -+- NFKB1/RELA
- NFKB1/RELA => CCND1; BIRC3 group (BIRC3, BIRC2, XIAP, BIRC7); BCL2L1; TRAF1 group (TRAF1, TRAF2, TRAF3, TRAF6, TRAF4, TRAF5); PTGS2; NOS2
- PTEN -/- Phosphatidylinositol-3,4,5-trisphosphate

Genes
- PIK3CA (101278075): phosphatidylinositol 4,5-bisphosphate 3-kinase catalytic subunit alpha isoform [K00922; EC 2.7.1.153]
- PIK3CD (101278974): phosphatidylinositol 4,5-bisphosphate 3-kinase catalytic subunit delta isoform isoform X2 [K00922; EC 2.7.1.153]
- PIK3CB (101283011): phosphatidylinositol 4,5-bisphosphate 3-kinase catalytic subunit beta isoform isoform X1 [K00922; EC 2.7.1.153]
- PTEN (101289838): phosphatidylinositol 3,4,5-trisphosphate 3-phosphatase and dual-specificity protein phosphatase PTEN [K01110; EC 3.1.3.16, 3.1.3.48, 3.1.3.67]
- FHIT (105747905): bis(5'-adenosyl)-triphosphatase isoform X2 [K01522; EC 3.6.1.29]
- APAF1 (101280303): apoptotic protease-activating factor 1 isoform X4 [K02084]
- CDK4 (101283760): cyclin-dependent kinase 4 isoform X1 [K02089; EC 2.7.11.22]
- CDK6 (101271733): cyclin-dependent kinase 6 [K02091; EC 2.7.11.22]
- BAX (101285349): apoptosis regulator BAX isoform X1 [K02159]
- BCL2 (101276750): apoptosis regulator Bcl-2 [K02161]
- CASP3 (101289847): caspase-3 isoform X2 [K02187; EC 3.4.22.56]
- CDK2 (101289729): cyclin-dependent kinase 2 isoform X2 [K02206; EC 2.7.11.22]
- CKS1B (101276662): cyclin-dependent kinase regulatory subunit CKS1 [K02219]
- CKS2 (101280740): cyclin-dependent kinase regulatory subunit CKS1 [K02219]
- NFKB1 (101279857): nuclear factor NF-kappa-B p105 subunit isoform X1 [K02580]
- PIK3R3 (101277568): phosphatidylinositol 3-kinase regulatory subunit gamma isoform X1 [K02649]
- PIK3R2 (101281352): phosphatidylinositol 3-kinase regulatory subunit beta isoform X2 [K02649]
- PIK3R1 (101285437): phosphatidylinositol 3-kinase regulatory subunit alpha isoform X1 [K02649]
- TRAF1 (101279636): TNF receptor-associated factor 1 [K03172]
- TRAF2 (101281303): TNF receptor-associated factor 2 [K03173; EC 2.3.2.27]
- TRAF3 (101288184): TNF receptor-associated factor 3 isoform X1 [K03174]
- TRAF6 (101277553): TNF receptor-associated factor 6 isoform X1 [K03175; EC 2.3.2.27]
- POLK (101276684): DNA polymerase kappa [K03511; EC 2.7.7.7]
- SKP2 (101274005): S-phase kinase-associated protein 2 isoform X1 [K03875]
- MYC (101274490): myc proto-oncogene protein [K04377]
- CASP9 (101271677): caspase-9 isoform X1 [K04399; EC 3.4.22.62]
- GADD45G (101281489): growth arrest and DNA damage-inducible protein GADD45 gamma [K04402]
- GADD45A (101281934): growth arrest and DNA damage-inducible protein GADD45 alpha [K04402]
- GADD45B (101285919): growth arrest and DNA damage-inducible protein GADD45 beta isoform X1 [K04402]
- TP53 (101285670): cellular tumor antigen p53 isoform X2 [K04451]
- MAX (101278435): protein max isoform X1 [K04453]
- AKT2 (101272095): RAC-beta serine/threonine-protein kinase isoform X1 [K04456; EC 2.7.11.1]
- AKT1 (101273316): RAC-alpha serine/threonine-protein kinase isoform X2 [K04456; EC 2.7.11.1]
- AKT3 (101288103): RAC-gamma serine/threonine-protein kinase isoform X2 [K04456; EC 2.7.11.1]
- CHUK (101281072): inhibitor of nuclear factor kappa-B kinase subunit alpha isoform X1 [K04467; EC 2.7.11.10]
- CCND1 (101273294): G1/S-specific cyclin-D1 isoform X2 [K04503]
- BCL2L1 (101288063): bcl-2-like protein 1 isoform X1 [K04570]
- CDKN2B (101276528): cyclin-dependent kinase 4 inhibitor B [K04685]
- 105748701: cyclin-dependent kinase inhibitor 2B [K04685]
- XIAP (101290359): E3 ubiquitin-protein ligase XIAP isoform X1 [K04725; EC 2.3.2.27]
- NFKBIA (101289477): NF-kappa-B inhibitor alpha [K04734]
- RELA (101270342): transcription factor p65 isoform X1 [K04735]
- LAMC1 (101282409): laminin subunit gamma-1 [K05635]
- LAMB1 (101278853): laminin subunit beta-1 [K05636]
- LAMA1 (101282490): laminin subunit alpha-1 [K05637]
- LAMA2 (101290006): laminin subunit alpha-2 [K05637]
- FN1 (101275475): fibronectin isoform X5 [K05717]
- ITGB1 (101283510): integrin beta-1 isoform X1 [K05719]
- PTK2 (101275490): focal adhesion kinase 1 isoform X1 [K05725; EC 2.7.10.2]
- COL4A3 (101270978): collagen alpha-3(IV) chain [K06237]
- COL4A2 (101276186): collagen alpha-2(IV) chain [K06237]
- COL4A4 (101278113): collagen alpha-4(IV) chain [K06237]
- COL4A1 (101280233): collagen alpha-1(IV) chain isoform X1 [K06237]
- COL4A6 (101289595): collagen alpha-6(IV) chain isoform X1 [K06237]
- COL4A5 (101289846): collagen alpha-5(IV) chain isoform X1 [K06237]
- LAMA3 (101274600): laminin subunit alpha-3 isoform X1 [K06240]
- LAMA5 (101284962): laminin subunit alpha-5 isoform X1 [K06240]
- LAMA4 (101278374): laminin subunit alpha-4 isoform X1 [K06241]
- LAMB2 (101271226): laminin subunit beta-2 isoform X2 [K06243]
- LAMB3 (101284932): laminin subunit beta-3 [K06244]
- LAMC2 (101282661): laminin subunit gamma-2 isoform X1 [K06246]
- LAMC3 (101280646): laminin subunit gamma-3 isoform X2 [K06247]
- ITGA2B (101276321): integrin alpha-IIb isoform X2 [K06476]
- ITGA2 (101282448): integrin alpha-2 [K06481]
- ITGA3 (101280352): integrin alpha-3 isoform X1 [K06482]
- ITGA6 (101271340): integrin alpha-6 isoform X1 [K06485]
- ITGAV (101286638): integrin alpha-V isoform X1 [K06487]
- RB1 (101272870): retinoblastoma-associated protein isoform X2 [K06618]
- E2F3 (101269392): transcription factor E2F3 isoform X1 [K06620]
- CDKN1B (101287264): cyclin-dependent kinase inhibitor 1B [K06624]
- CDKN1A (101288384): cyclin-dependent kinase inhibitor 1 [K06625]
- CCNE1 (101272657): G1/S-specific cyclin-E1 [K06626]
- CCNE2 (101285614): G1/S-specific cyclin-E2 isoform X1 [K06626]
- IKBKB (101285763): inhibitor of nuclear factor kappa-B kinase subunit beta isoform X1 [K07209; EC 2.7.11.10]
- IKBKG (101272428): NF-kappa-B essential modulator isoform X1 [K07210]
- RXRA (101270600): retinoic acid receptor RXR-alpha isoform X4 [K08524]
- RXRB (101287304): retinoic acid receptor RXR-beta isoform X4 [K08525]
- RXRG (101289285): retinoic acid receptor RXR-gamma isoform X1 [K08526]
- RARB (101270455): retinoic acid receptor beta isoform X2 [K08528]
- 101272869: cytochrome c [K08738]
- 101275631: cytochrome c [K08738]
- 101283052: cytochrome c [K08738]
- 105747703: cytochrome c [K08738]
- 105747906: cytochrome c [K08738]
- 117203203: cytochrome c [K08738]
- E2F2 (101286856): transcription factor E2F2 isoform X1 [K09389]
- TRAF4 (101273760): TNF receptor-associated factor 4 [K09848]
- TRAF5 (101280074): TNF receptor-associated factor 5 isoform X1 [K09849]
- DDB2 (101270094): DNA damage-binding protein 2 [K10140]
- ZBTB17 (101274517): zinc finger and BTB domain-containing protein 17 isoform X2 [K10500]
- PTGS2 (101270299): prostaglandin G/H synthase 2 [K11987; EC 1.14.99.1]
- NOS2 (101280638): nitric oxide synthase, inducible [K13241; EC 1.14.13.39]
- BAK1 (101281395): bcl-2 homologous antagonist/killer isoform X2 [K14021]
- BIRC3 (101276394): baculoviral IAP repeat-containing protein 3 [K16060]
- BIRC2 (101276649): baculoviral IAP repeat-containing protein 2 [K16060]
- BIRC7 (101286499): baculoviral IAP repeat-containing protein 7 [K16061]
- E2F1 (101275686): transcription factor E2F1 isoform X1 [K17454]
